DNA damage response > homologous recombination repair (HR) > single-strand annealing (SSA) pathway > protein factor (RAD51D)
Acer truncatum, MapMan bin assignment (PLAZA 5.0)

Identifier: 14.3.8.2
Parent bin: DNA damage response > homologous recombination repair (HR) > single-strand annealing (SSA) pathway

Genes assigned to this bin (1):
- Atru.chr7.1106
